Organism: Ipomoea triloba

Inferred computationally, by protein orthology, from the curated rice pathway; names of forms and residue numbers follow that pathway's proteins.

Steps (the source gives no order; links and order are inferred where one step's product is used by another):

Reaction 1: Expression of RCN1
Outputs: Homologues of RCN1
Location: nucleoplasm
Where:
  Homologues of RCN1 = any of itb15g01420, itb15g01410, itb07g00380, LOC116032778, itb04g31370
Followed by: step 2

Reaction 2: Translocation of RCN1
Inputs: Homologues of RCN1 [nucleoplasm]
Outputs: Homologues of RCN1 [cytosol]
Followed by: step 3

Reaction 3: Formation of RCN:14-3-3 tetramer
Inputs: 2 LOC115999030 + 2 Homologues of RCN1
Outputs: RCN:14-3-3 tetramer
Location: cytosol
Where:
  RCN:14-3-3 tetramer = complex of 2 LOC115999030, 2 Homologues of RCN1
Followed by: step 4

Reaction 4: Translocation of RCN:14-3-3 tetramer
Inputs: RCN:14-3-3 tetramer [cytosol]
Outputs: RCN:14-3-3 tetramer [nucleoplasm]

Reaction 5: Expression of ABF1
Outputs: Homologues of ABF1
Location: nucleoplasm
Where:
  Homologues of ABF1 = any of LOC116020093, LOC116032376

Members (8): LOC115999030, LOC116020093, LOC116032376, LOC116032778, itb04g31370, itb07g00380, itb15g01410, itb15g01420

Pathway: Severe drought
Plant Reactome R-ITR-9928831

Parent pathway: Flowering under drought stress